AGORA2 Prevotella copri CB7 DSM 18205: Purine synthesis
Organism: Prevotella copri CB7 DSM 18205
12 reactions and 22 genes.
Reactions are grouped by the subsystem they have in other AGORA2 strains.

reaction | equation | compartment | EC | gene rule | PMID
ADSL1r: adenylsuccinate lyase | N6-(1,2-Dicarboxyethyl)-AMP ⇌ AMP + Fumarate | cytoplasm | 4.3.2.2 | 537011.5.peg.4479 or 537011.5.peg.698 | -
ADSL2r: adenylosuccinate lyase | (S)-2-[5-Amino-1-(5-phospho-D-ribosyl)imidazole-4-carboxamido]succinate ⇌ 5-Amino-1-(5-Phospho-D-ribosyl)imidazole-4-carboxamide + Fumarate | cytoplasm | 4.3.2.2 | 537011.5.peg.4479 or 537011.5.peg.698 | -
AICART: Phosphoribosylaminoimidazolecarboxamide Formyltransferase | 10-Formyltetrahydrofolate + 5-Amino-1-(5-Phospho-D-ribosyl)imidazole-4-carboxamide ⇌ 5-Formamido-1-(5-phospho-D-ribosyl)imidazole-4-carboxamide + 5,6,7,8-Tetrahydrofolate | cytoplasm | 2.1.2.3 | 537011.5.peg.1700 or 537011.5.peg.4093 or 537011.5.peg.4850 or 537011.5.peg.583 | -
IMPC: IMP Cyclohydrolase | H2O + IMP ⇌ 5-Formamido-1-(5-phospho-D-ribosyl)imidazole-4-carboxamide | cytoplasm | 2.1.2.3, 3.5.4.10 | 537011.5.peg.4093 or 537011.5.peg.583 | -
GLUPRT: Glutamine Phosphoribosyldiphosphate Amidotransferase | L-glutamine + H2O + 5-Phospho-alpha-D-ribose 1-diphosphate → L-glutamate + Diphosphate + 5-Phospho-beta-D-ribosylamine | cytoplasm | 2.4.2.14 | 537011.5.peg.1377 or 537011.5.peg.2432 or 537011.5.peg.3306 or 537011.5.peg.3713 | -
PRAGS: phosphoribosylglycinamide synthetase | ATP + Glycine + 5-Phospho-beta-D-ribosylamine → ADP + N1-(5-Phospho-D-ribosyl)glycinamide + H+ + phosphate | cytoplasm | 6.3.4.13 | 537011.5.peg.3967 or 537011.5.peg.486 | -
GARFTi: phosphoribosylglycinamide formyltransferase, irreversible | 10-Formyltetrahydrofolate + N1-(5-Phospho-D-ribosyl)glycinamide → N2-Formyl-N1-(5-phospho-D-ribosyl)glycinamide + H+ + 5,6,7,8-Tetrahydrofolate | cytoplasm | 2.1.2.2 | 537011.5.peg.264 or 537011.5.peg.3993 | -
PRFGS: Phosphoribosylformylglycinamidine Synthase | ATP + N2-Formyl-N1-(5-phospho-D-ribosyl)glycinamide + L-glutamine + H2O → ADP + 2-(Formamido)-N1-(5-phospho-D-ribosyl)acetamidine + L-glutamate + H+ + phosphate | cytoplasm | 6.3.5.3 | 537011.5.peg.1878 or 537011.5.peg.4631 | -
PRAIS: phosphoribosylaminoimidazole synthase | ATP + 2-(Formamido)-N1-(5-phospho-D-ribosyl)acetamidine → ADP + 5-amino-1-(5-phospho-D-ribosyl)imidazole + 2 H+ + phosphate | cytoplasm | 6.3.3.1 | 537011.5.peg.3557 or 537011.5.peg.58 | -
AIRC4: Phosphoribosylaminoimidazole carboxylase | 5-amino-1-(5-phospho-D-ribosyl)imidazole + ATP + Bicarbonate → 5-amino-1-(5-phospho-D-ribosyl)imidazole-4-carboxylate + ADP + H+ + phosphate | cytoplasm | 4.1.1.21 | 537011.5.peg.4411 or 537011.5.peg.735 | -
PRASCSi: phosphoribosylaminoimidazolesuccinocarboxamide synthase | 5-amino-1-(5-phospho-D-ribosyl)imidazole-4-carboxylate + L-aspartate + ATP → (S)-2-[5-Amino-1-(5-phospho-D-ribosyl)imidazole-4-carboxamido]succinate + ADP + H+ + phosphate | cytoplasm | 6.3.2.6 | 537011.5.peg.3560 or 537011.5.peg.61 | -
GART: GAR transformylase-T | ATP + Formate + N1-(5-Phospho-D-ribosyl)glycinamide → ADP + N2-Formyl-N1-(5-phospho-D-ribosyl)glycinamide + H+ + phosphate | cytoplasm | 2.1.2.- | 537011.5.peg.264 or 537011.5.peg.3993 | -